# Jrk
Organism: Rattus norvegicus (translated from human by orthology)
Identifier: A0A8I5ZTF2

Regulation collected from pathway and interaction resources:
- A0A0G2JSI8 regulates transcription of Jrk [HTRIdb; PMID 20610535]